Glutathione metabolism in Luteibacter anthropi

Class: Sulfur metabolism. Proteins placed by automatic annotation (unreviewed entries).

Member: gamma-glutamyltransferase (EC 2.3.2.2); glutathione gamma-glutamate hydrolase (EC 3.4.19.13). Genes: ggt (HBF25_10040, A0A7X5ZIF4)
  an N-terminal (5-L-glutamyl)-[peptide] + an alpha-amino acid = 5-L-glutamyl amino acid + an N-terminal L-alpha-aminoacyl-[peptide] [RHEA:23904]
  glutathione + H2O = L-cysteinylglycine + L-glutamate [RHEA:28807]
  an S-substituted glutathione + H2O = an S-substituted L-cysteinylglycine + L-glutamate [RHEA:59468]
